NAD(+) biosynthesis in Runella slithyformis DSM 19594

Class: Cofactor biosynthesis. Proteins placed by automatic annotation (unreviewed entries).

Sub-pathway: iminoaspartate from L-aspartate (oxidase route)
Step 1 of 1: L-aspartate oxidase (EC 1.4.3.16). Genes: Runsl_1164 (A0A7U4E4X2)
  L-aspartate + O2 = iminosuccinate + H2O2 [RHEA:25876]

Sub-pathway: quinolinate from L-kynurenine
Step 2 of 3: kynureninase (EC 3.7.1.3). Genes: kynU (Runsl_2012, A0A7U3ZJQ2)
  L-kynurenine + H2O = anthranilate + L-alanine + H(+) [RHEA:16813]
  3-hydroxy-L-kynurenine + H2O = 3-hydroxyanthranilate + L-alanine + H(+) [RHEA:25143]

Sub-pathway: quinolinate from iminoaspartate
Step 1 of 1: quinolinate synthase (EC 2.5.1.72). Genes: nadA (Runsl_3722, A0A7U3ZMR3)
  iminosuccinate + dihydroxyacetone phosphate = quinolinate + phosphate + 2 H2O + H(+) [RHEA:25888]

Sub-pathway: nicotinate D-ribonucleotide from quinolinate
Step 1 of 1: nicotinate-nucleotide diphosphorylase (carboxylating) (EC 2.4.2.19). Genes: Runsl_4107 (A0A7U4E7J7)
  nicotinate beta-D-ribonucleotide + CO2 + diphosphate = quinolinate + 5-phospho-alpha-D-ribose 1-diphosphate + 2 H(+) [RHEA:12733]

Sub-pathway: deamido-NAD(+) from nicotinate D-ribonucleotide
Step 1 of 1: nicotinate-nucleotide adenylyltransferase (EC 2.7.7.18). Genes: nadD (Runsl_0723, A0A7U3ZH62)
  nicotinate beta-D-ribonucleotide + ATP + H(+) = deamido-NAD(+) + diphosphate [RHEA:22860]

Sub-pathway: NAD(+) from deamido-NAD(+) (L-Gln route)
Step 1 of 1: NAD(+) synthase (glutamine-hydrolyzing) (EC 6.3.5.1). Genes: nadE (Runsl_2527, A0A7U3ZKK1)
  deamido-NAD(+) + L-glutamine + ATP + H2O = L-glutamate + AMP + diphosphate + NAD(+) + H(+) [RHEA:24384]
